Integrin signaling - Pseudoliparis swirei (Mariana hadal snailfish)
KEGG pathway pswi04518
Organism: Pseudoliparis swirei (Mariana hadal snailfish) (Eukaryotes > Animals > Fishes > other Teleostei)
Projected from a reference pathway through KEGG orthologs, so not all of it need apply to this organism.

Interactions and regulation (reference wiring, genes placed by orthology):
- Key: -> activation, -| inhibition, => induced expression, =| repressed expression, --- binding, -+- dissociation, ..> indirect effect, -/- lost interaction, ... state change.
- lamc3 group (lamc3, lamb4, lama2, lama5, lama4, lamb1b, lamb2, lamb2l, lamc1, lamc2, 130198140 [LAMA3_5], 130208111 [LAMB3]) -> the complex of itgb1a/130198201 [ITGB1] + itga3b
- vcam1b -> the complex of itga9 + itgb1a/130198201 [ITGB1]
- fn1b/130202043 [FN1] -> the complex of itgb1a/130198201 [ITGB1] + itga5/130207934 [ITGA5]
- fn1b/130202043 [FN1] -> the complex of itgav + itgb1a/130198201 [ITGB1]
- col1a2 group (col1a2, col1a1b, col2a1a, col2a1b, col4a2, col4a1, col4a6, col4a5, col6a2, col6a1, col6a3, col6a4a, col9a1a, col9a2, col9a3, col9a1b, 130188200 [COL1A], 130197983 [COL4A], 130198426 [COL4A], 130201630 [COL6A], 130203988 [COL6A], 130198242 [COL9A]) -> the complex of itgb1a/130198201 [ITGB1] + itga1
- lamc3 group -> the complex of itgb1a/130198201 [ITGB1] + itga1
- col1a2 group -> the complex of itga2.2 + itgb1a/130198201 [ITGB1]
- lamc3 group -> the complex of itga2.2 + itgb1a/130198201 [ITGB1]
- chad -> the complex of itga2.2 + itgb1a/130198201 [ITGB1]
- reln -> the complex of itgb1a/130198201 [ITGB1] + itga3b
- comp group (comp, thbs4a, thbs4b, thbs2a, thbs3a, thbs1b, 130204140 [THBS2S], 130201662 [THBS1]) -> the complex of itgb1a/130198201 [ITGB1] + itga3b
- lamc3 group -> the complex of itgb1a/130198201 [ITGB1] + itga6b/itga6a/130209818 [ITGA6]
- tnr group (tnr, tnn, tnca, tnxba, 130196678 [TN], 130198439 [TN]) -> the complex of itga9 + itgb1a/130198201 [ITGB1]
- vcam1b -> the complex of itgb1a/130198201 [ITGB1] + itga4
- 130189682 [C3] -> the complex of 130203795 [ITGAM] + itgb2
- fga/fgb/fgg -> the complex of 130203795 [ITGAM] + itgb2
- fn1b/130202043 [FN1] -> the complex of itga8 + itgb1a/130198201 [ITGB1]
- vtna/130192017 [VTN] -> the complex of itga8 + itgb1a/130198201 [ITGB1]
- tnr group -> the complex of itga8 + itgb1a/130198201 [ITGB1]
- comp group -> the complex of itgb1a/130198201 [ITGB1] + itga5/130207934 [ITGA5]
- vtna/130192017 [VTN] -> the complex of itgav + itgb1a/130198201 [ITGB1]
- vtna/130192017 [VTN] -> the complex of itgav + itgb3a/130203935 [ITGB3]
- fn1b/130202043 [FN1] -> the complex of itgav + itgb3a/130203935 [ITGB3]
- vwf -> the complex of itgav + itgb3a/130203935 [ITGB3]
- col1a2 group -> the complex of itga10 + itgb1a/130198201 [ITGB1]
- col1a2 group -> the complex of itga11a/itga11b + itgb1a/130198201 [ITGB1]
- lamc3 group -> the complex of itgb1a/130198201 [ITGB1] + itga7
- lamc3 group -> the complex of itga6b/itga6a/130209818 [ITGA6] + itgb4
- fn1b/130202043 [FN1] -> itga4
- fn1b/130202043 [FN1] -> the complex of itgb1a/130198201 [ITGB1] + itga4
- comp group -> the complex of itgb1a/130198201 [ITGB1] + itga4
- vcam1b -> itga4
- 130189682 [C3] -> itgb2
- fga/fgb/fgg -> itgb2
- vcam1b -> itgb2
- fga/fgb/fgg -> itgb2
- the complex of npnta + frem1b group (frem1b, frem2b, frem1a, 130211581 [FREM1_2]) + fras1 -> the complex of itga8 + itgb1a/130198201 [ITGB1]
- fn1b/130202043 [FN1] -> itgb3a/130203935 [ITGB3]
- vwf -> itgb3a/130203935 [ITGB3]
- comp group -> itgb3a/130203935 [ITGB3]
- fga/fgb/fgg -> itgb3a/130203935 [ITGB3]
- comp group -> the complex of itgav + itgb3a/130203935 [ITGB3]
- vtna/130192017 [VTN] -> the complex of itgav + itgb5
- fga/fgb/fgg -> the complex of itgav + itgb3a/130203935 [ITGB3]
- tgfb1a -> the complex of itgav + itgb5
- fn1b/130202043 [FN1] -> itgb2
- vtna/130192017 [VTN] -> itgb3a/130203935 [ITGB3]
- fn1b/130202043 [FN1] -> the complex of itgb6 + itgav
- tnr group -> the complex of itgb6 + itgav
- fn1b/130202043 [FN1] -> the complex of itgb8 + itgav
- tgfb1a -> the complex of itgb6 + itgav
- tgfb1a -> the complex of itgb8 + itgav
- chad group (lamc3, chad, col1a2, col1a1b, col2a1a, col2a1b, col4a2, col4a1, col4a6, col4a5, col6a2, col6a1, col6a3, col6a4a, col9a1a, col9a2, col9a3, col9a1b, comp, thbs4a, thbs4b, thbs2a, thbs3a, frem1b, frem2b, frem1a, fga, fgb, fgg, lamb4, fn1b, npnta, lama2, tnr, tnn, tnca, tnxba, lama5, lama4, lamb1b, lamb2, lamb2l, lamc1, lamc2, reln, tgfb1a, thbs1b, vcam1b, vtna, vwf, fras1, cdh31, 130188200 [COL1A], 130197983 [COL4A], 130198426 [COL4A], 130201630 [COL6A], 130203988 [COL6A], 130198242 [COL9A], 130204140 [THBS2S], 130211581 [FREM1_2], 130202043 [FN1], 130196678 [TN], 130198439 [TN], 130198140 [LAMA3_5], 130208111 [LAMB3], 130201662 [THBS1], 130189682 [C3], 130192017 [VTN], 130194998 [CDH1]) -> the complex of itgb1a group (itgb1a, itgb2, itgb3a, itgb4, itgb5, itgb6, itgb8, 130198201 [ITGB1], 130203935 [ITGB3]) + itga11a group (itga11a, itga11b, itga6b, itga6a, itga1, itga2.2, itga3b, itga4, itga5, itga7, itga9, zmp:0000001082, itgav, itga10, itga8, 130209818 [ITGA6], 130207934 [ITGA5], 130203795 [ITGAM])
- the complex of itgb1a group + itga11a group -> flna/flnba; tln2a/tln1/130194877 [TLN]; 130203653 [VCL]/130207611 [VCL]; 130196656 [PXN]/130208326 [PXN]; actn1/actn4; fermt2/fermt1; the complex of parvaa/parvb/parvg + ilk/130210495 [ILK]; ptk2aa/130188028 [PTK2]; src/130208564 [SRC]
- 130196656 [PXN]/130208326 [PXN] -> actb2/actb1/130197323 [ACTB_G1]
- 130203653 [VCL]/130207611 [VCL] -> actb2/actb1/130197323 [ACTB_G1]
- tln2a/tln1/130194877 [TLN] -> actb2/actb1/130197323 [ACTB_G1]
- flna/flnba -> actb2/actb1/130197323 [ACTB_G1]
- the complex of parvaa/parvb/parvg + ilk/130210495 [ILK] -> actb2/actb1/130197323 [ACTB_G1]; arhgef6
- arhgef6 -> rac1b group (rac1b, rac2, rac3b, 130203598 [RAC1]); cdc42l/130199341 [CDC42]/130208099 [CDC42]
- cdc42l/130199341 [CDC42]/130208099 [CDC42] -> actb2/actb1/130197323 [ACTB_G1] (indirect effect)
- rac1b group -> actb2/actb1/130197323 [ACTB_G1] (indirect effect)
- actn1/actn4 -> actb2/actb1/130197323 [ACTB_G1]
- src/130208564 [SRC] -> pik3r3b group (pik3r3b, pik3r2, pik3r1, pik3cd, pik3cb, 130194122 [PIK3R1_2_3], 130196195 [PIK3R1_2_3], 130197660 [PIK3R1_2_3], 130193754 [PIK3CA_B_D], 130198080 [PIK3CA_B_D], 130212043 [PIK3CA_B_D])
- pik3r3b group -> akt3b group (akt3b, akt1, akt3a, akt2, 130210815 [AKT]) (indirect effect)
- akt3b group -> mtor (phosphorylation)
- ptk2aa/130188028 [PTK2] -> pik3r3b group
- ilk/130210495 [ILK] -| gsk3ba (phosphorylation)
- ilk/130210495 [ILK] -> akt3b group (phosphorylation)
- gsk3ba -| ctnnb1/130194358 [CTNNB1] (phosphorylation)
- ctnnb1/130194358 [CTNNB1] -> ccnd1 group (ccnd1, ccndx, ccnd2a, ccnd3, 130194907 [CCND1], 130200639 [CCND2]) (indirect effect)
- egf group (egf, vegfc, vegfd, hgfb, hgfa, igf1, pdgfab, pdgfba, pgfb, pdgfc, pdgfd, vegfab, vegfaa, vegfba, 130204681 [VEGFC_D], 130200048 [IGF1], 130212676 [IGF1], 130213272 [IGF1], 130213274 [IGF1], 130213275 [IGF1], 130213282 [IGF1], 130202566 [PGF]) -> erbb2 group (erbb2, flt1, kdrl, flt4, igf1rb, igf1ra, kdr, met, pdgfra, pdgfrb, 130206605 [EGFR])
- erbb2 group --- nck2a

Genes:
- 130193754: phosphatidylinositol 4,5-bisphosphate 3-kinase catalytic subunit alpha isoform-like [K00922; EC 2.7.1.153]
- 130198080: phosphatidylinositol 4,5-bisphosphate 3-kinase catalytic subunit alpha isoform [K00922; EC 2.7.1.153]
- pik3cd (130199948): phosphatidylinositol 4,5-bisphosphate 3-kinase catalytic subunit delta isoform isoform X1 [K00922; EC 2.7.1.153]
- pik3cb (130210442): phosphatidylinositol 4,5-bisphosphate 3-kinase catalytic subunit beta isoform isoform X1 [K00922; EC 2.7.1.153]
- 130212043: phosphatidylinositol 4,5-bisphosphate 3-kinase catalytic subunit alpha isoform-like isoform X1 [K00922; EC 2.7.1.153]
- 130194358: catenin beta 1 [K02105]
- ctnnb1 (130213386): catenin beta-1 [K02105]
- pik3r3b (130193807): phosphoinositide-3-kinase, regulatory subunit 3b (gamma) isoform X1 [K02649]
- 130194122: phosphatidylinositol 3-kinase regulatory subunit beta-like [K02649]
- 130196195: phosphatidylinositol 3-kinase regulatory subunit alpha-like [K02649]
- 130197660: phosphatidylinositol 3-kinase regulatory subunit gamma-like [K02649]
- pik3r2 (130197673): phosphatidylinositol 3-kinase regulatory subunit beta [K02649]
- pik3r1 (130205168): phosphatidylinositol 3-kinase regulatory subunit alpha isoform X1 [K02649]
- gsk3ba (130200655): glycogen synthase kinase-3 beta isoform X1 [K03083; EC 2.7.11.26]
- vwf (130195240): von Willebrand factor [K03900]
- fga (130212203): fibrinogen alpha chain [K03903]
- fgb (130212219): fibrinogen beta chain [K03904]
- fgg (130190244): fibrinogen gamma chain [K03905]
- 130189682: complement C3-like isoform X1 [K03990]
- egf (130209810): pro-epidermal growth factor isoform X1 [K04357]
- pdgfab (130188983): platelet-derived growth factor alpha polypeptide b [K04359]
- 130206605: melanoma receptor tyrosine-protein kinase-like [K04361; EC 2.7.10.1]
- pdgfra (130193912): platelet-derived growth factor receptor alpha [K04363; EC 2.7.10.1]
- rac1b (130188305): ras-related C3 botulinum toxin substrate 1b [K04392]
- 130203598: ras-related C3 botulinum toxin substrate 1-like [K04392]
- 130199341: cell division control protein 42 homolog isoform X1 [K04393]
- 130208099: cell division control protein 42 homolog isoform X1 [K04393]
- cdc42l (130213488): cell division cycle 42, like [K04393]
- flna (130199297): filamin-A isoform X1 [K04437]
- akt3b (130189546): RAC-gamma serine/threonine-protein kinase [K04456; EC 2.7.11.1]
- akt1 (130201245): RAC-alpha serine/threonine-protein kinase isoform X1 [K04456; EC 2.7.11.1]
- akt3a (130206752): RAC-gamma serine/threonine-protein kinase isoform X1 [K04456; EC 2.7.11.1]
- akt2 (130210496): RAC-beta serine/threonine-protein kinase [K04456; EC 2.7.11.1]
- 130210815: RAC-beta serine/threonine-protein kinase-like [K04456; EC 2.7.11.1]
- ccnd1 (130192280): G1/S-specific cyclin-D1 isoform X1 [K04503]
- 130194907: G1/S-specific cyclin-D1 [K04503]
- comp (130194412): cartilage oligomeric matrix protein [K04659]
- thbs4a (130196278): thrombospondin-4a [K04659]
- 130204140: thrombospondin-2-like [K04659]
- thbs4b (130205606): thrombospondin-4-B [K04659]
- thbs2a (130207327): thrombospondin-2 isoform X1 [K04659]
- thbs3a (130212715): thrombospondin-3a isoform X1 [K04659]
- erbb2 (130203325): receptor tyrosine-protein kinase erbB-2 [K05083; EC 2.7.10.1]
- igf1rb (130192406): insulin-like growth factor 1b receptor isoform X1 [K05087; EC 2.7.10.1]
- igf1ra (130194898): insulin-like growth factor 1a receptor [K05087; EC 2.7.10.1]
- pdgfrb (130209934): platelet-derived growth factor receptor beta [K05089; EC 2.7.10.1]
- flt1 (130205915): vascular endothelial growth factor receptor 1 [K05096; EC 2.7.10.1]
- kdrl (130209516): vascular endothelial growth factor receptor kdr-like [K05096; EC 2.7.10.1]
- flt4 (130209500): vascular endothelial growth factor receptor 3 isoform X1 [K05097; EC 2.7.10.1]
- kdr (130193789): vascular endothelial growth factor receptor 2 isoform X1 [K05098; EC 2.7.10.1]
- met (130194916): hepatocyte growth factor receptor [K05099; EC 2.7.10.1]
- vegfab (130202425): vascular endothelial growth factor Ab isoform X1 [K05448]
- vegfaa (130205993): vascular endothelial growth factor A-A isoform X1 [K05448]
- vegfba (130209792): vascular endothelial growth factor A isoform X1 [K05448]
- vegfc (130190716): vascular endothelial growth factor C isoform X1 [K05449]
- vegfd (130192652): vascular endothelial growth factor D [K05449]
- 130204681: vascular endothelial growth factor C-like [K05449]
- pdgfc (130209766): platelet-derived growth factor C isoform X1 [K05450]
- pdgfd (130211342): platelet-derived growth factor D [K05450]
- 130200048: insulin-like growth factor II isoform X1 [K05459]
- igf1 (130200517): insulin-like growth factor I isoform X1 [K05459]
- 130212676: insulin-like growth factor I [K05459]
- 130213272: LOW QUALITY PROTEIN: insulin-like growth factor I, juvenile form [K05459]
- 130213274: insulin-like growth factor I [K05459]
- 130213275: LOW QUALITY PROTEIN: insulin-like growth factor I [K05459]
- 130213282: insulin-like growth factor I [K05459]
- hgfb (130195735): hepatocyte growth factor [K05460]
- hgfa (130200604): hepatocyte growth factor a [K05460]
- lamc1 (130190886): laminin subunit gamma-1 [K05635]
- lamb1b (130200474): laminin subunit beta-1b isoform X1 [K05636]
- lama2 (130202120): laminin subunit alpha-2 isoform X1 [K05637]
- 130194998: cadherin 1, type 1, E-cadherin [K05689]
- cdh31 (130206976): B-cadherin [K05689]
- actb2 (130189340): actin, cytoplasmic 2 [K05692]
- actb1 (130190730): actin, cytoplasmic 1 isoform X1 [K05692]
- 130197323: actin, cytoplasmic 2-like [K05692]
- actn1 (130201236): alpha-actinin-1 isoform X1 [K05699]
- actn4 (130210317): alpha-actinin-4 isoform X1 [K05699]
- 130203653: vinculin [K05700]
- 130207611: vinculin-like isoform X1 [K05700]
- src (130199605): proto-oncogene tyrosine-protein kinase Src isoform X1 [K05704; EC 2.7.10.2]
- 130208564: proto-oncogene tyrosine-protein kinase Src-like isoform X1 [K05704; EC 2.7.10.2]
- fn1b (130192235): fibronectin 1b isoform X1 [K05717]
- 130202043: fibronectin-like isoform X1 [K05717]
- zmp:0000001082 (130190349): integrin alpha-D [K05718]
- 130198201: integrin beta-1-like [K05719]
- itgb1a (130206209): integrin beta-1a isoform X1 [K05719]
- 130188028: focal adhesion kinase 1-like isoform X1 [K05725; EC 2.7.10.2]
- ptk2aa (130195436): protein tyrosine kinase 2aa isoform X1 [K05725; EC 2.7.10.2]
- arhgef6 (130209541): rho guanine nucleotide exchange factor 6 isoform X1 [K05729]
- 130196656: paxillin [K05760]
- 130208326: paxillin [K05760]
- 130188200: collagen type I alpha [K06236]
- col1a2 (130197371): collagen alpha-2(I) chain [K06236]
- col1a1b (130203252): collagen, type I, alpha 1b [K06236]
- 130197983: collagen alpha-5(IV) chain-like [K06237]
- 130198426: collagen alpha-4(IV) chain-like [K06237]
- col4a2 (130209511): collagen alpha-2(IV) chain isoform X1 [K06237]
- col4a1 (130209526): LOW QUALITY PROTEIN: collagen alpha-1(IV) chain [K06237]
- col4a6 (130211516): collagen alpha-6(IV) chain isoform X1 [K06237]
- col4a5 (130211773): collagen alpha-5(IV) chain [K06237]
- col6a2 (130197846): collagen alpha-2(VI) chain isoform X1 [K06238]
- col6a1 (130197919): collagen alpha-1(VI) chain [K06238]
- col6a3 (130199344): LOW QUALITY PROTEIN: collagen alpha-3(VI) chain [K06238]
- 130201630: collagen alpha-3(VI) chain [K06238]
- 130203988: collagen alpha-2(VI) chain-like isoform X1 [K06238]
- col6a4a (130213082): collagen alpha-6(VI) chain [K06238]
- 130198140: laminin, alpha 3/5 [K06240]
- lama5 (130198899): laminin subunit alpha-5 isoform X1 [K06240]
- lama4 (130202451): laminin subunit alpha-4 [K06241]
- lamb2 (130199442): laminin subunit beta-2 [K06243]
- lamb2l (130199744): laminin subunit beta-2 [K06243]
- 130208111: laminin, beta 3 [K06244]
- lamb4 (130195973): laminin subunit beta-4 [K06245]
- lamc2 (130190903): laminin subunit gamma-2 [K06246]
- lamc3 (130205037): laminin subunit gamma-3 [K06247]
- chad (130203259): chondroadherin [K06248]
- reln (130195324): reelin isoform X1 [K06249; EC 3.4.21.-]
- 130192017: vitronectin-like [K06251]
- vtna (130210554): vitronectin a [K06251]
- 130196678: tenascin [K06252]
- tnr (130197839): tenascin-R [K06252]
- tnn (130198429): tenascin-N [K06252]
- 130198439: tenascin [K06252]
- tnca (130205193): tenascin isoform X1 [K06252]
- tnxba (130213027): tenascin [K06252]
- tln2a (130192325): talin-2a [K06271]
- 130194877: talin-2-like isoform X1 [K06271]
- tln1 (130204896): talin-1 isoform X1 [K06271]
- ilk (130188845): integrin-linked protein kinase [K06272; EC 2.7.11.1]
- 130210495: integrin-linked protein kinase [K06272; EC 2.7.11.1]
- parvaa (130195368): parvin, alpha a [K06275]
- parvb (130195721): beta-parvin isoform X1 [K06275]
- parvg (130195882): gamma-parvin [K06275]
- 130203795: integrin alpha-X-like isoform X1 [K06461]
- itgb2 (130200244): integrin beta-2 [K06464]
- itga1 (130205086): integrin alpha-1 [K06480]
- itga2.2 (130197274): integrin alpha-2 isoform X1 [K06481]
- itga3b (130203967): integrin alpha-3b [K06482]
- itga4 (130200559): integrin alpha-4 isoform X1 [K06483]
- itga5 (130198925): integrin alpha-5 [K06484]
- 130207934: integrin alpha-5-like [K06484]
- itga6b (130197849): integrin alpha-6b isoform X1 [K06485]
- itga6a (130206261): integrin alpha-6 isoform X1 [K06485]
- 130209818: integrin alpha-6-like isoform X1 [K06485]
- itgav (130203063): integrin alpha-V [K06487]
- itgb3a (130189015): integrin beta-3a [K06493]
- 130203935: integrin beta-3-like [K06493]
- itgb4 (130203721): integrin beta-4 isoform X1 [K06525]
- vcam1b (130194329): vascular cell adhesion molecule 1 [K06527]
- itga7 (130208386): LOW QUALITY PROTEIN: integrin alpha-7 [K06583]
- itga8 (130213117): integrin alpha-8 isoform X1 [K06584]
- itga9 (130206935): integrin alpha-9 [K06585]
- itga10 (130213058): integrin alpha-10 [K06586]
- itga11a (130192562): integrin alpha-11a [K06587]
- itga11b (130195294): integrin alpha-11 [K06587]
- itgb5 (130203941): integrin beta-5 [K06588]
- itgb6 (130192985): LOW QUALITY PROTEIN: integrin beta-6 [K06589]
- itgb8 (130192855): integrin beta-8 [K06591]
- npnta (130190468): nephronectin a isoform X1 [K06824]
- mtor (130198876): serine/threonine-protein kinase mTOR isoform X1 [K07203; EC 2.7.11.1]
- rac2 (130189990): ras-related C3 botulinum toxin substrate 2 isoform X1 [K07860]
- rac3b (130203394): ras-related C3 botulinum toxin substrate 3b [K07861]
- col9a1a (130189534): collagen, type IX, alpha 1a [K08131]
- col9a2 (130195330): collagen alpha-2(IX) chain [K08131]
- 130198242: collagen type IX alpha [K08131]
- col9a3 (130199288): collagen alpha-3(IX) chain isoform X1 [K08131]
- col9a1b (130206846): collagen, type IX, alpha 1b isoform X1 [K08131]
- ccndx (130189054): cyclin Dx [K10151]
- ccnd2a (130195190): G1/S-specific cyclin-D2a [K10151]
- 130200639: G1/S-specific cyclin-D2 [K10151]
- ccnd3 (130208146): G1/S-specific cyclin-D3 [K10152]
- tgfb1a (130210959): transforming growth factor, beta 1a [K13375]
- 130201662: thrombospondin-1-like [K16857]
- thbs1b (130202755): thrombospondin-1 [K16857]
- pgfb (130201567): placenta growth factor [K16859]
- 130202566: vascular endothelial growth factor A-like isoform X1 [K16859]
- fermt1 (130202870): kindlin 1 [K17082]
- fermt2 (130201283): kindlin 2 [K17083]
- pdgfba (130189721): platelet-derived growth factor subunit B [K17386]
- col2a1a (130199077): collagen, type II, alpha 1a isoform X1 [K19719]
- col2a1b (130208803): collagen, type II, alpha 1b isoform X1 [K19719]
- nck2a (130206925): cytoplasmic protein NCK2a [K19862]
- fras1 (130196456): extracellular matrix protein FRAS1 [K23379]
- frem1b (130194200): FRAS1-related extracellular matrix protein 1b [K23380]
- frem2b (130210614): FRAS1-related extracellular matrix protein 2b [K23380]
- 130211581: FRAS1-related extracelluar matrix protein 1/2 [K23380]
- frem1a (130211972): FRAS1-related extracellular matrix protein 1a [K23380]
- flnba (130208481): filamin-B isoform X1 [K27392]
